putrescine biosynthesis I

Organism: Zea mays B97
Source: MaizeGDB_E2P2_B97 E2P2 pathway table (computationally predicted pathway/genome database)

Reaction steps:
1. L-arginine + H+ => agmatine + CO2 (EC 4.1.1.19; ARGDECARBOX-RXN; location: periplasm (sensu Gram-negative Bacteria), cytosol)
   enzyme: arginine decarboxylase, encoded by Zm00018ab066610, Zm00018ab107660, Zm00018ab192440, Zm00018ab375410, Zm00018ab396200
2. agmatine + H2O => putrescine + urea (EC 3.5.3.11; AGMATIN-RXN)
   no enzyme is linked to this step in the database

Genes (5): Zm00018ab066610, Zm00018ab107660, Zm00018ab192440, Zm00018ab375410, Zm00018ab396200

Identifier: PWY-40
Pathway class: Putrescine Biosynthesis
Linked pathways: putrescine -> spermidine biosynthesis I
Evidence in the reference record: experimental

Summary (from the reference record of this pathway):
Putrescine can be produced by sequential activities of two enzymes, arginine decarboxylase and agmatinase. Until recently there was no evidence for the presence of this route in plants. There was no characterized agmatinase from plant genomes. Plant arginase, however, are phylogenetically more related to bacterial agmatinase. The Arabidopsis genome has two copies of arginase, ARGAH1 and ARGAH2. Co-transformation of ARGAH1 or ARGAH2 with the Arabidopsis arginine decarboxylase ACD2 was able to complement a yeast putrescine mutant. Further more, agmatinase activity at low substrate concentration was detected in ARGAH2 in an in vitro enzyme assay. Both ARGAH2 and ACD2 were shown to locate in the chloroplast. The two genes were co-expressed under stress conditions such as drought, oxidative stress, wounding, and methyl jasmonate treatments. All together the evidence suggests the presence of this putrescine biosynthesis route in Arabidopsis chloroplasts[PMID 28716421].
